AGORA2 Bifidobacterium coryneforme Bma6: Transport, extracellular
Organism: Bifidobacterium coryneforme Bma6
115 reactions and 63 genes.

1. meso-2,6-Diaminoheptanedioate transport via proton symport, reversible
   meso-2,6-Diaminoheptanedioate [extracellular space] + H+ [extracellular space] <=> meso-2,6-Diaminoheptanedioate [cytosol] + H+ [cytosol]

2. Acetaldehyde Reversible Transport
   Acetaldehyde [extracellular space] <=> Acetaldehyde [cytosol]
   MetaNetX MNXR95212

3. acetate transporter
   Acetate [extracellular space] <=> Acetate [cytosol]

4. L-alanyl-L-aspartate transport via ABC system
   L-alanyl-L-aspartate [extracellular space] + ATP [cytosol] + H2O [cytosol] => ADP [cytosol] + L-alanyl-L-aspartate [cytosol] + H+ [cytosol] + phosphate [cytosol]
   Genes: Bifidobacterium_coryneforme_Bma6__.RAST.CDS.1023 or (Bifidobacterium_coryneforme_Bma6__.RAST.CDS.514 or Bifidobacterium_coryneforme_Bma6__.RAST.CDS.1064 or Bifidobacterium_coryneforme_Bma6__.RAST.CDS.515) or Bifidobacterium_coryneforme_Bma6__.RAST.CDS.1282
   MetaNetX MNXR66728

5. L-alanyl-L-glutamine transport via ABC system
   L-alanyl-L-glutamine [extracellular space] + ATP [cytosol] + H2O [cytosol] => ADP [cytosol] + L-alanyl-L-glutamine [cytosol] + H+ [cytosol] + phosphate [cytosol]
   Genes: Bifidobacterium_coryneforme_Bma6__.RAST.CDS.1023 or (Bifidobacterium_coryneforme_Bma6__.RAST.CDS.1064 or Bifidobacterium_coryneforme_Bma6__.RAST.CDS.514 or Bifidobacterium_coryneforme_Bma6__.RAST.CDS.515) or Bifidobacterium_coryneforme_Bma6__.RAST.CDS.1282
   MetaNetX MNXR66733

6. L-alanyl-L-glutamate transport via ABC system
   L-alanyl-L-glutamate [extracellular space] + ATP [cytosol] + H2O [cytosol] => ADP [cytosol] + L-alanyl-L-glutamate [cytosol] + H+ [cytosol] + phosphate [cytosol]
   Genes: Bifidobacterium_coryneforme_Bma6__.RAST.CDS.1023 or (Bifidobacterium_coryneforme_Bma6__.RAST.CDS.1064 or Bifidobacterium_coryneforme_Bma6__.RAST.CDS.514 or Bifidobacterium_coryneforme_Bma6__.RAST.CDS.515) or Bifidobacterium_coryneforme_Bma6__.RAST.CDS.1282
   MetaNetX MNXR27782

7. L-alanylglycine transport via ABC system
   L-alanylglycine [extracellular space] + ATP [cytosol] + H2O [cytosol] => ADP [cytosol] + L-alanylglycine [cytosol] + H+ [cytosol] + phosphate [cytosol]
   Genes: Bifidobacterium_coryneforme_Bma6__.RAST.CDS.1023 or (Bifidobacterium_coryneforme_Bma6__.RAST.CDS.514 or Bifidobacterium_coryneforme_Bma6__.RAST.CDS.1064 or Bifidobacterium_coryneforme_Bma6__.RAST.CDS.515) or Bifidobacterium_coryneforme_Bma6__.RAST.CDS.1282
   MetaNetX MNXR66734

8. L-alanyl-L-histidine transport via ABC system
   L-alanyl-L-histidine [extracellular space] + ATP [cytosol] + H2O [cytosol] => ADP [cytosol] + L-alanyl-L-histidine [cytosol] + H+ [cytosol] + phosphate [cytosol]
   Genes: Bifidobacterium_coryneforme_Bma6__.RAST.CDS.1023 or (Bifidobacterium_coryneforme_Bma6__.RAST.CDS.1064 or Bifidobacterium_coryneforme_Bma6__.RAST.CDS.514 or Bifidobacterium_coryneforme_Bma6__.RAST.CDS.515) or Bifidobacterium_coryneforme_Bma6__.RAST.CDS.1282
   MetaNetX MNXR66735

9. L-alanyl-L-leucine transport via ABC system
   L-alanyl-L-leucine [extracellular space] + ATP [cytosol] + H2O [cytosol] => ADP [cytosol] + L-alanyl-L-leucine [cytosol] + H+ [cytosol] + phosphate [cytosol]
   Genes: Bifidobacterium_coryneforme_Bma6__.RAST.CDS.1023 or (Bifidobacterium_coryneforme_Bma6__.RAST.CDS.515 or Bifidobacterium_coryneforme_Bma6__.RAST.CDS.1064 or Bifidobacterium_coryneforme_Bma6__.RAST.CDS.514) or Bifidobacterium_coryneforme_Bma6__.RAST.CDS.1282
   MetaNetX MNXR66736

10. L-alanyl-L-threonine transport via ABC system
   L-alanyl-L-threonine [extracellular space] + ATP [cytosol] + H2O [cytosol] => ADP [cytosol] + L-alanyl-L-threonine [cytosol] + H+ [cytosol] + phosphate [cytosol]
   Genes: Bifidobacterium_coryneforme_Bma6__.RAST.CDS.1023 or (Bifidobacterium_coryneforme_Bma6__.RAST.CDS.515 or Bifidobacterium_coryneforme_Bma6__.RAST.CDS.1064 or Bifidobacterium_coryneforme_Bma6__.RAST.CDS.514) or Bifidobacterium_coryneforme_Bma6__.RAST.CDS.1282
   MetaNetX MNXR79909

11. L-Alanine Reversible Transport via Proton Symport
   L-alanine [extracellular space] + H+ [extracellular space] <=> L-alanine [cytosol] + H+ [cytosol]
   MetaNetX MNXR95704

12. Allatoin transport in via proton symport
   Allantoin [extracellular space] + H+ [extracellular space] <=> Allantoin [cytosol] + H+ [cytosol]
   Genes: Bifidobacterium_coryneforme_Bma6__.RAST.CDS.848
   MetaNetX MNXR81660

13. L-arabinose transport via ABC system, EC 3.6.3.17
   L-arabinose [extracellular space] + ATP [cytosol] + H2O [cytosol] => ADP [cytosol] + L-arabinose [cytosol] + H+ [cytosol] + phosphate [cytosol]
   Genes: ((Bifidobacterium_coryneforme_Bma6__.RAST.CDS.52 or Bifidobacterium_coryneforme_Bma6__.RAST.CDS.103 or Bifidobacterium_coryneforme_Bma6__.RAST.CDS.350 or Bifidobacterium_coryneforme_Bma6__.RAST.CDS.864 or Bifidobacterium_coryneforme_Bma6__.RAST.CDS.1091) and (Bifidobacterium_coryneforme_Bma6__.RAST.CDS.124 or Bifidobacterium_coryneforme_Bma6__.RAST.CDS.101 or Bifidobacterium_coryneforme_Bma6__.RAST.CDS.116) and (Bifidobacterium_coryneforme_Bma6__.RAST.CDS.125 or Bifidobacterium_coryneforme_Bma6__.RAST.CDS.1092 or Bifidobacterium_coryneforme_Bma6__.RAST.CDS.102 or Bifidobacterium_coryneforme_Bma6__.RAST.CDS.118 or Bifidobacterium_coryneforme_Bma6__.RAST.CDS.51 or Bifidobacterium_coryneforme_Bma6__.RAST.CDS.351 or Bifidobacterium_coryneforme_Bma6__.RAST.CDS.865)) or (Bifidobacterium_coryneforme_Bma6__.RAST.CDS.470 or Bifidobacterium_coryneforme_Bma6__.RAST.CDS.715 or Bifidobacterium_coryneforme_Bma6__.RAST.CDS.469) or (Bifidobacterium_coryneforme_Bma6__.RAST.CDS.714 or Bifidobacterium_coryneforme_Bma6__.RAST.CDS.471) or (Bifidobacterium_coryneforme_Bma6__.RAST.CDS.472 or Bifidobacterium_coryneforme_Bma6__.RAST.CDS.713)
   MetaNetX MNXR774

14. L arginine transport in via proton symport
   L-arginine [extracellular space] + H+ [extracellular space] => L-arginine [cytosol] + H+ [cytosol]
   MetaNetX MNXR786

15. Y+Lat2 Utilized Transport
   L-arginine [extracellular space] + Ornithine [cytosol] <=> L-arginine [cytosol] + Ornithine [extracellular space]
   Genes: Bifidobacterium_coryneforme_Bma6__.RAST.CDS.184
   MetaNetX MNXR30738

16. L-asparagine reversible transport via proton symport
   L-asparagine [extracellular space] + H+ [extracellular space] <=> L-asparagine [cytosol] + H+ [cytosol]
   MetaNetX MNXR849

17. Calcium transport via proton antiport, irreversible
   calcium(2+) [extracellular space] + H+ [cytosol] => calcium(2+) [cytosol] + H+ [extracellular space]
   MetaNetX MNXR1036

18. cadmium transport out via ABC system, EC 3.6.3.3, 3.6.3.46
   ATP [cytosol] + Cadmium [cytosol] + H2O [cytosol] => ADP [cytosol] + Cadmium [extracellular space] + H+ [cytosol] + phosphate [cytosol]
   Genes: Bifidobacterium_coryneforme_Bma6__.RAST.CDS.87 or Bifidobacterium_coryneforme_Bma6__.RAST.CDS.1298 or Bifidobacterium_coryneforme_Bma6__.RAST.CDS.82
   MetaNetX MNXR19981

19. cadmium transport out via antiport, reversible
   Cadmium [cytosol] + H+ [extracellular space] + potassium [extracellular space] <=> Cadmium [extracellular space] + H+ [cytosol] + potassium [cytosol]
   Genes: Bifidobacterium_coryneforme_Bma6__.RAST.CDS.444
   MetaNetX MNXR79902

20. potassium transport via uniport reversible (facilitated diffusion)
   potassium [extracellular space] <=> potassium [cytosol]
   MetaNetX MNXR3189

21. Zinc transport out via antiport
   H+ [extracellular space] + potassium [extracellular space] + Zinc [cytosol] <=> H+ [cytosol] + potassium [cytosol] + Zinc [extracellular space]
   Genes: Bifidobacterium_coryneforme_Bma6__.RAST.CDS.444
   MetaNetX MNXR27629

22. zinc transport via ABC system, EC 3.6.3.5
   ATP [cytosol] + H2O [cytosol] + Zinc [extracellular space] => ADP [cytosol] + H+ [cytosol] + phosphate [cytosol] + Zinc [cytosol]
   Genes: Bifidobacterium_coryneforme_Bma6__.RAST.CDS.787 and Bifidobacterium_coryneforme_Bma6__.RAST.CDS.786 and Bifidobacterium_coryneforme_Bma6__.RAST.CDS.1005
   MetaNetX MNXR5385

23. Cellobiose transport via ATP transporter
   ATP [cytosol] + cellobiose [extracellular space] + H2O [cytosol] => ADP [cytosol] + cellobiose [cytosol] + H+ [cytosol] + phosphate [cytosol]

24. L-cysteinylglycine transport via ABC system
   ATP [cytosol] + L-cysteinylglycine [extracellular space] + H2O [cytosol] => ADP [cytosol] + L-cysteinylglycine [cytosol] + H+ [cytosol] + phosphate [cytosol]
   Genes: Bifidobacterium_coryneforme_Bma6__.RAST.CDS.1023 or (Bifidobacterium_coryneforme_Bma6__.RAST.CDS.515 or Bifidobacterium_coryneforme_Bma6__.RAST.CDS.1064 or Bifidobacterium_coryneforme_Bma6__.RAST.CDS.514) or Bifidobacterium_coryneforme_Bma6__.RAST.CDS.1282
   MetaNetX MNXR1130

25. CO2 Transporter via Diffusion
   CO2 [extracellular space] <=> CO2 [cytosol]
   MetaNetX MNXR96810

26. cobalt transport in/out via permease (no H+)
   Co2+ [cytosol] <=> Co2+ [extracellular space]
   Genes: Bifidobacterium_coryneforme_Bma6__.RAST.CDS.603
   MetaNetX MNXR82021

27. cytosine transport in via proton symport
   cytosine [extracellular space] + H+ [extracellular space] => cytosine [cytosol] + H+ [cytosol]
   Genes: Bifidobacterium_coryneforme_Bma6__.RAST.CDS.848

28. Cytidine Transport in via Proton Symport, Reversible
   Cytidine [extracellular space] + H+ [extracellular space] <=> Cytidine [cytosol] + H+ [cytosol]
   MetaNetX MNXR1379

29. diacetyl transport out via proton antiport
   Diacetyl [cytosol] + H+ [extracellular space] => Diacetyl [extracellular space] + H+ [cytosol]

30. Dextrin uptake via ABC transporter
   ATP [cytosol] + Dextrin [extracellular space] + H2O [cytosol] => ADP [cytosol] + Dextrin [cytosol] + H+ [cytosol] + phosphate [cytosol]

31. ethanol reversible transport via proton symport
   Ethanol [extracellular space] + H+ [extracellular space] <=> Ethanol [cytosol] + H+ [cytosol]

32. iron (II) transport via ABC system
   ATP [cytosol] + Fe2+ [extracellular space] + H2O [cytosol] => ADP [cytosol] + Fe2+ [cytosol] + H+ [cytosol] + phosphate [cytosol]
   MetaNetX MNXR2211

33. iron (III) transport via ABC system, EC 3.6.3.30
   ATP [cytosol] + Fe3+ [extracellular space] + H2O [cytosol] => ADP [cytosol] + Fe3+ [cytosol] + H+ [cytosol] + phosphate [cytosol]
   MetaNetX MNXR2227

34. Folate Transport via Proton Symport
   Folate [extracellular space] + H+ [extracellular space] <=> Folate [cytosol] + H+ [cytosol]
   MetaNetX MNXR99612

35. formate transport in via proton symport
   Formate [extracellular space] + H+ [extracellular space] <=> Formate [cytosol] + H+ [cytosol]
   Genes: Bifidobacterium_coryneforme_Bma6__.RAST.CDS.28
   MetaNetX MNXR2278

36. D-fructose transport in via proton symport reversible
   D-Fructose [extracellular space] + H+ [extracellular space] <=> D-Fructose [cytosol] + H+ [cytosol]

37. fumarate irreversible transport via symport
   Fumarate [extracellular space] + H+ [extracellular space] => Fumarate [cytosol] + H+ [cytosol]

38. galactosamine transport (proton symport)
   D-Galactosamine [extracellular space] + H+ [extracellular space] <=> D-Galactosamine [cytosol] + H+ [cytosol]

39. D-galactose transport via ABC system, EC 3.6.3.17
   ATP [cytosol] + D-Galactose [extracellular space] + H2O [cytosol] => ADP [cytosol] + D-Galactose [cytosol] + H+ [cytosol] + phosphate [cytosol]
   MetaNetX MNXR50923

40. glucosamine transport (proton symport)
   D-Glucosamine [extracellular space] + H+ [extracellular space] <=> D-Glucosamine [cytosol] + H+ [cytosol]

41. D-gluconate transport via proton symport, reversible
   D-gluconate [extracellular space] + H+ [extracellular space] <=> D-gluconate [cytosol] + H+ [cytosol]
   MetaNetX MNXR2667

42. D-glucose transport via ABC system, EC 3.6.3.17
   ATP [cytosol] + D-glucose [extracellular space] + H2O [cytosol] => ADP [cytosol] + D-glucose [cytosol] + H+ [cytosol] + phosphate [cytosol]
   Genes: (Bifidobacterium_coryneforme_Bma6__.RAST.CDS.52 or Bifidobacterium_coryneforme_Bma6__.RAST.CDS.350 or Bifidobacterium_coryneforme_Bma6__.RAST.CDS.103 or Bifidobacterium_coryneforme_Bma6__.RAST.CDS.864 or Bifidobacterium_coryneforme_Bma6__.RAST.CDS.1091) and (Bifidobacterium_coryneforme_Bma6__.RAST.CDS.351 or Bifidobacterium_coryneforme_Bma6__.RAST.CDS.51 or Bifidobacterium_coryneforme_Bma6__.RAST.CDS.118 or Bifidobacterium_coryneforme_Bma6__.RAST.CDS.102 or Bifidobacterium_coryneforme_Bma6__.RAST.CDS.125 or Bifidobacterium_coryneforme_Bma6__.RAST.CDS.1092 or Bifidobacterium_coryneforme_Bma6__.RAST.CDS.865) and (Bifidobacterium_coryneforme_Bma6__.RAST.CDS.116 or Bifidobacterium_coryneforme_Bma6__.RAST.CDS.101 or Bifidobacterium_coryneforme_Bma6__.RAST.CDS.124)
   MetaNetX MNXR93922

43. L-glutamine transport via ABC system, EC 3.6.3.21
   ATP [cytosol] + L-glutamine [extracellular space] + H2O [cytosol] => ADP [cytosol] + L-glutamine [cytosol] + H+ [cytosol] + phosphate [cytosol]
   Genes: unknown genes and Bifidobacterium_coryneforme_Bma6__.RAST.CDS.567
   MetaNetX MNXR2704

44. L-glutamate transport via proton symport, reversible
   L-glutamate [extracellular space] + H+ [extracellular space] <=> L-glutamate [cytosol] + H+ [cytosol]
   Genes: Bifidobacterium_coryneforme_Bma6__.RAST.CDS.84
   MetaNetX MNXR31615

45. Glycyl-L-asparagine transport via ABC system
   ATP [cytosol] + Glycyl-L-asparagine [extracellular space] + H2O [cytosol] => ADP [cytosol] + Glycyl-L-asparagine [cytosol] + H+ [cytosol] + phosphate [cytosol]
   Genes: Bifidobacterium_coryneforme_Bma6__.RAST.CDS.1023 or (Bifidobacterium_coryneforme_Bma6__.RAST.CDS.1064 or Bifidobacterium_coryneforme_Bma6__.RAST.CDS.514 or Bifidobacterium_coryneforme_Bma6__.RAST.CDS.515) or Bifidobacterium_coryneforme_Bma6__.RAST.CDS.1282
   MetaNetX MNXR66738

46. Glycyl-L-aspartate transport via ABC system
   ATP [cytosol] + Glycyl-L-aspartate [extracellular space] + H2O [cytosol] => ADP [cytosol] + Glycyl-L-aspartate [cytosol] + H+ [cytosol] + phosphate [cytosol]
   Genes: Bifidobacterium_coryneforme_Bma6__.RAST.CDS.1023 or (Bifidobacterium_coryneforme_Bma6__.RAST.CDS.515 or Bifidobacterium_coryneforme_Bma6__.RAST.CDS.1064 or Bifidobacterium_coryneforme_Bma6__.RAST.CDS.514) or Bifidobacterium_coryneforme_Bma6__.RAST.CDS.1282
   MetaNetX MNXR66732

47. Gly-Cys ABC transporter
   ATP [cytosol] + Gly-Cys [extracellular space] + H2O [cytosol] => ADP [cytosol] + Gly-Cys [cytosol] + H+ [cytosol] + phosphate [cytosol]
   Genes: Bifidobacterium_coryneforme_Bma6__.RAST.CDS.1023 or (Bifidobacterium_coryneforme_Bma6__.RAST.CDS.514 or Bifidobacterium_coryneforme_Bma6__.RAST.CDS.1064 or Bifidobacterium_coryneforme_Bma6__.RAST.CDS.515) or Bifidobacterium_coryneforme_Bma6__.RAST.CDS.1282
   MetaNetX MNXR29608

48. Glycerol Transport via Channel
   Glycerol [cytosol] <=> Glycerol [extracellular space]
   Genes: Bifidobacterium_coryneforme_Bma6__.RAST.CDS.175
   MetaNetX MNXR100343

49. Glycyl-L-glutamine transport via ABC system
   ATP [cytosol] + Glycyl-L-glutamine [extracellular space] + H2O [cytosol] => ADP [cytosol] + Glycyl-L-glutamine [cytosol] + H+ [cytosol] + phosphate [cytosol]
   Genes: Bifidobacterium_coryneforme_Bma6__.RAST.CDS.1023 or (Bifidobacterium_coryneforme_Bma6__.RAST.CDS.515 or Bifidobacterium_coryneforme_Bma6__.RAST.CDS.514 or Bifidobacterium_coryneforme_Bma6__.RAST.CDS.1064) or Bifidobacterium_coryneforme_Bma6__.RAST.CDS.1282
   MetaNetX MNXR66739

50. Glycyl-L-glutamate transport via ABC system
   ATP [cytosol] + Glycyl-L-glutamate [extracellular space] + H2O [cytosol] => ADP [cytosol] + Glycyl-L-glutamate [cytosol] + H+ [cytosol] + phosphate [cytosol]
   Genes: Bifidobacterium_coryneforme_Bma6__.RAST.CDS.1023 or (Bifidobacterium_coryneforme_Bma6__.RAST.CDS.1064 or Bifidobacterium_coryneforme_Bma6__.RAST.CDS.514 or Bifidobacterium_coryneforme_Bma6__.RAST.CDS.515) or Bifidobacterium_coryneforme_Bma6__.RAST.CDS.1282
   MetaNetX MNXR66729

51. Transport of Glycylleucine by the Apical Pept1 Amino Acid Transporters
   Glycylleucine [extracellular space] + H+ [extracellular space] => Glycylleucine [cytosol] + H+ [cytosol]
   Genes: Bifidobacterium_coryneforme_Bma6__.RAST.CDS.1023 or (Bifidobacterium_coryneforme_Bma6__.RAST.CDS.515 or Bifidobacterium_coryneforme_Bma6__.RAST.CDS.1064 or Bifidobacterium_coryneforme_Bma6__.RAST.CDS.514) or Bifidobacterium_coryneforme_Bma6__.RAST.CDS.1282
   MetaNetX MNXR100350

52. Glycyl-L-methionine transport via ABC system
   ATP [cytosol] + Glycyl-L-methionine [extracellular space] + H2O [cytosol] => ADP [cytosol] + Glycyl-L-methionine [cytosol] + H+ [cytosol] + phosphate [cytosol]
   Genes: Bifidobacterium_coryneforme_Bma6__.RAST.CDS.1023 or (Bifidobacterium_coryneforme_Bma6__.RAST.CDS.515 or Bifidobacterium_coryneforme_Bma6__.RAST.CDS.514 or Bifidobacterium_coryneforme_Bma6__.RAST.CDS.1064) or Bifidobacterium_coryneforme_Bma6__.RAST.CDS.1282
   MetaNetX MNXR66730

53. Glycyl-L-phenylalanine transport via ABC system
   ATP [cytosol] + Glycylphenylalanine [extracellular space] + H2O [cytosol] => ADP [cytosol] + Glycylphenylalanine [cytosol] + H+ [cytosol] + phosphate [cytosol]
   Genes: Bifidobacterium_coryneforme_Bma6__.RAST.CDS.1023 or (Bifidobacterium_coryneforme_Bma6__.RAST.CDS.515 or Bifidobacterium_coryneforme_Bma6__.RAST.CDS.1064 or Bifidobacterium_coryneforme_Bma6__.RAST.CDS.514) or Bifidobacterium_coryneforme_Bma6__.RAST.CDS.1282
   MetaNetX MNXR29610

54. Glycyl-L-proline transport via ABC system
   ATP [cytosol] + Glycylproline [extracellular space] + H2O [cytosol] => ADP [cytosol] + Glycylproline [cytosol] + H+ [cytosol] + phosphate [cytosol]
   Genes: Bifidobacterium_coryneforme_Bma6__.RAST.CDS.1023 or (Bifidobacterium_coryneforme_Bma6__.RAST.CDS.514 or Bifidobacterium_coryneforme_Bma6__.RAST.CDS.1064 or Bifidobacterium_coryneforme_Bma6__.RAST.CDS.515) or Bifidobacterium_coryneforme_Bma6__.RAST.CDS.1282
   MetaNetX MNXR27780

55. Glycyl-L-tyrosine transport via ABC system
   ATP [cytosol] + Glycyl-L-tyrosine [extracellular space] + H2O [cytosol] => ADP [cytosol] + Glycyl-L-tyrosine [cytosol] + H+ [cytosol] + phosphate [cytosol]
   Genes: Bifidobacterium_coryneforme_Bma6__.RAST.CDS.1023 or (Bifidobacterium_coryneforme_Bma6__.RAST.CDS.515 or Bifidobacterium_coryneforme_Bma6__.RAST.CDS.1064 or Bifidobacterium_coryneforme_Bma6__.RAST.CDS.514) or Bifidobacterium_coryneforme_Bma6__.RAST.CDS.1282
   MetaNetX MNXR29611

56. H2O Transport via Diffusion
   H2O [extracellular space] <=> H2O [cytosol]
   MetaNetX MNXR98641

57. Heme transport via ABC system, EC 3.6.3.41
   ATP [cytosol] + H2O [cytosol] + Protoheme [extracellular space] => ADP [cytosol] + H+ [cytosol] + Protoheme [cytosol] + phosphate [cytosol]
   MetaNetX MNXR76153

58. Mercury (Hg+2) ABC transporter
   ATP [cytosol] + H2O [cytosol] + Hg2+ [cytosol] => ADP [cytosol] + H+ [cytosol] + Hg2+ [extracellular space] + phosphate [cytosol]
   Genes: Bifidobacterium_coryneforme_Bma6__.RAST.CDS.1298 or Bifidobacterium_coryneforme_Bma6__.RAST.CDS.82 or Bifidobacterium_coryneforme_Bma6__.RAST.CDS.87
   MetaNetX MNXR2956

59. Hypoxanthine Transport
   Hypoxanthine [extracellular space] <=> Hypoxanthine [cytosol]
   Genes: Bifidobacterium_coryneforme_Bma6__.RAST.CDS.305
   MetaNetX MNXR100749

60. lactose transport via ABC system (import)
   ATP [cytosol] + H2O [cytosol] + Lactose [extracellular space] => ADP [cytosol] + H+ [cytosol] + Lactose [cytosol] + phosphate [cytosol]
   MetaNetX MNXR3207

61. Lactose transport via proton symport
   H+ [extracellular space] + Lactose [extracellular space] <=> H+ [cytosol] + Lactose [cytosol]
   Genes: Bifidobacterium_coryneforme_Bma6__.RAST.CDS.368
   MetaNetX MNXR3208

62. L-leucine reversible transport via proton symport
   H+ [extracellular space] + L-leucine [extracellular space] <=> H+ [cytosol] + L-leucine [cytosol]
   MetaNetX MNXR3223

63. L-lysine reversible transport via proton symport
   H+ [extracellular space] + L-lysine [extracellular space] <=> H+ [cytosol] + L-lysine [cytosol]
   Genes: Bifidobacterium_coryneforme_Bma6__.RAST.CDS.1393 or Bifidobacterium_coryneforme_Bma6__.RAST.CDS.1392
   MetaNetX MNXR3355

64. L-Lactate Reversible Transport via Proton Symport
   H+ [extracellular space] + L-lactate [extracellular space] <=> H+ [cytosol] + L-lactate [cytosol]
   MetaNetX MNXR101277

65. maltohexaose transport via ABC system
   ATP [cytosol] + H2O [cytosol] + Maltohexaose [extracellular space] => ADP [cytosol] + H+ [cytosol] + Maltohexaose [cytosol] + phosphate [cytosol]
   Genes: Bifidobacterium_coryneforme_Bma6__.RAST.CDS.1210 or Bifidobacterium_coryneforme_Bma6__.RAST.CDS.1405
   MetaNetX MNXR55687

66. Maltotriose transport via ABC system, EC 3.6.3
   ATP [cytosol] + H2O [cytosol] + maltotriose [extracellular space] => ADP [cytosol] + H+ [cytosol] + maltotriose [cytosol] + phosphate [cytosol]
   Genes: Bifidobacterium_coryneforme_Bma6__.RAST.CDS.1210 and unknown genes and Bifidobacterium_coryneforme_Bma6__.RAST.CDS.1405
   MetaNetX MNXR55689

67. maltose transport via ABC system, EC 3.6.3.19
   ATP [cytosol] + H2O [cytosol] + Maltose [extracellular space] => ADP [cytosol] + H+ [cytosol] + Maltose [cytosol] + phosphate [cytosol]
   Genes: Bifidobacterium_coryneforme_Bma6__.RAST.CDS.1405 or ((Bifidobacterium_coryneforme_Bma6__.RAST.CDS.101 or Bifidobacterium_coryneforme_Bma6__.RAST.CDS.116 or Bifidobacterium_coryneforme_Bma6__.RAST.CDS.124) and (Bifidobacterium_coryneforme_Bma6__.RAST.CDS.865 or Bifidobacterium_coryneforme_Bma6__.RAST.CDS.51 or Bifidobacterium_coryneforme_Bma6__.RAST.CDS.351 or Bifidobacterium_coryneforme_Bma6__.RAST.CDS.118 or Bifidobacterium_coryneforme_Bma6__.RAST.CDS.102 or Bifidobacterium_coryneforme_Bma6__.RAST.CDS.1092 or Bifidobacterium_coryneforme_Bma6__.RAST.CDS.125) and (Bifidobacterium_coryneforme_Bma6__.RAST.CDS.1091 or Bifidobacterium_coryneforme_Bma6__.RAST.CDS.864 or Bifidobacterium_coryneforme_Bma6__.RAST.CDS.103 or Bifidobacterium_coryneforme_Bma6__.RAST.CDS.350 or Bifidobacterium_coryneforme_Bma6__.RAST.CDS.52)) or unknown genes and Bifidobacterium_coryneforme_Bma6__.RAST.CDS.1210)
   MetaNetX MNXR3403

68. mannotriose transport via ABC transporter
   ATP [cytosol] + H2O [cytosol] + mannotriose (beta-1,4) [extracellular space] => ADP [cytosol] + H+ [cytosol] + mannotriose (beta-1,4) [cytosol] + phosphate [cytosol]

69. mannose transport via ABC transporter
   ATP [cytosol] + H2O [cytosol] + D-Mannose [extracellular space] => ADP [cytosol] + H+ [cytosol] + D-Mannose [cytosol] + phosphate [cytosol]

70. melibiose transport via ABC system (import)
   ATP [cytosol] + H2O [cytosol] + Melibiose [extracellular space] => ADP [cytosol] + H+ [cytosol] + Melibiose [cytosol] + phosphate [cytosol]

71. L-methionyl-L-alanine transport via ABC system
   ATP [cytosol] + H2O [cytosol] + L-methionyl-L-alanine [extracellular space] => ADP [cytosol] + H+ [cytosol] + L-methionyl-L-alanine [cytosol] + phosphate [cytosol]
   Genes: Bifidobacterium_coryneforme_Bma6__.RAST.CDS.1023 or (Bifidobacterium_coryneforme_Bma6__.RAST.CDS.514 or Bifidobacterium_coryneforme_Bma6__.RAST.CDS.1064 or Bifidobacterium_coryneforme_Bma6__.RAST.CDS.515) or Bifidobacterium_coryneforme_Bma6__.RAST.CDS.1282
   MetaNetX MNXR79907

72. D-methionine transport via ABC system
   ATP [cytosol] + H2O [cytosol] + D-Methionine [extracellular space] => ADP [cytosol] + H+ [cytosol] + D-Methionine [cytosol] + phosphate [cytosol]
   Genes: (Bifidobacterium_coryneforme_Bma6__.RAST.CDS.994 or Bifidobacterium_coryneforme_Bma6__.RAST.CDS.995) and unknown gene and Bifidobacterium_coryneforme_Bma6__.RAST.CDS.996
   MetaNetX MNXR3489

73. L-methionine S-oxide transport via ABC system
   ATP [cytosol] + H2O [cytosol] + L-Methionine Sulfoxide [extracellular space] => ADP [cytosol] + H+ [cytosol] + L-Methionine Sulfoxide [cytosol] + phosphate [cytosol]
   Genes: Bifidobacterium_coryneforme_Bma6__.RAST.CDS.996 and unknown gene and (Bifidobacterium_coryneforme_Bma6__.RAST.CDS.995 or Bifidobacterium_coryneforme_Bma6__.RAST.CDS.994)
   MetaNetX MNXR3496

74. L-methionine R-oxide transport via ABC system
   ATP [cytosol] + H2O [cytosol] + L-methionine-R-sulfoxide [extracellular space] => ADP [cytosol] + H+ [cytosol] + L-methionine-R-sulfoxide [cytosol] + phosphate [cytosol]
   Genes: unknown gene and (Bifidobacterium_coryneforme_Bma6__.RAST.CDS.994 or Bifidobacterium_coryneforme_Bma6__.RAST.CDS.995) and Bifidobacterium_coryneforme_Bma6__.RAST.CDS.996
   MetaNetX MNXR27805

75. L-methionine transport via ABC system
   ATP [cytosol] + H2O [cytosol] + L-methionine [extracellular space] => ADP [cytosol] + H+ [cytosol] + L-methionine [cytosol] + phosphate [cytosol]
   Genes: Bifidobacterium_coryneforme_Bma6__.RAST.CDS.996 and unknown gene and (Bifidobacterium_coryneforme_Bma6__.RAST.CDS.995 or Bifidobacterium_coryneforme_Bma6__.RAST.CDS.994)
   MetaNetX MNXR3503

76. Menaquinone secretion (menaquinone 7)
   Menaquinone 7 [extracellular space] => Menaquinone 7 [cytosol]
   MetaNetX MNXR80882

77. manganese transport in via proton symport
   H+ [extracellular space] + Mn2+ [extracellular space] => H+ [cytosol] + Mn2+ [cytosol]
   Genes: Bifidobacterium_coryneforme_Bma6__.RAST.CDS.193
   MetaNetX MNXR69476

78. Nicotinic acid transport by proton symport reversible
   H+ [cytosol] + Nicotinate [cytosol] <=> H+ [extracellular space] + Nicotinate [extracellular space]

79. Sodium Proton Antiporter (H:Na Is 1:1)
   H+ [extracellular space] + Sodium [cytosol] <=> H+ [cytosol] + Sodium [extracellular space]
   Genes: Bifidobacterium_coryneforme_Bma6__.RAST.CDS.181 or Bifidobacterium_coryneforme_Bma6__.RAST.CDS.94 or (unknown gene and Bifidobacterium_coryneforme_Bma6__.RAST.CDS.94)
   MetaNetX MNXR101803

80. Transport of Ammonium ion, EC 3.2.1.18
   Ammonium [extracellular space] <=> Ammonium [cytosol]
   MetaNetX MNXR82602

81. nitrite transport in via proton symport, reversible
   H+ [extracellular space] + Nitrite [extracellular space] <=> H+ [cytosol] + Nitrite [cytosol]
   Genes: Bifidobacterium_coryneforme_Bma6__.RAST.CDS.28
   MetaNetX MNXR101984

82. O2 transport in via diffusion
   O2 [extracellular space] => O2 [cytosol]

83. Octadecanoate transport via proton symport
   H+ [extracellular space] + octadecanoate (n-C18:0) [extracellular space] => H+ [cytosol] + octadecanoate (n-C18:0) [cytosol]
   MetaNetX MNXR3943

84. Lead (Pb+2) ABC transporter
   ATP [cytosol] + H2O [cytosol] + Lead [cytosol] => ADP [cytosol] + H+ [cytosol] + Lead [extracellular space] + phosphate [cytosol]
   Genes: Bifidobacterium_coryneforme_Bma6__.RAST.CDS.82 or Bifidobacterium_coryneforme_Bma6__.RAST.CDS.1298 or Bifidobacterium_coryneforme_Bma6__.RAST.CDS.87
   MetaNetX MNXR94339

85. L-phenylalanine reversible transport via proton symport
   H+ [extracellular space] + L-phenylalanine [extracellular space] <=> H+ [cytosol] + L-phenylalanine [cytosol]
   Genes: Bifidobacterium_coryneforme_Bma6__.RAST.CDS.1391 and unknown gene
   MetaNetX MNXR29122

86. phosphate transport via ABC system, EC 3.6.3.27
   ATP [cytosol] + H2O [cytosol] + phosphate [extracellular space] => ADP [cytosol] + H+ [cytosol] + 2 phosphate [cytosol]
   Genes: Bifidobacterium_coryneforme_Bma6__.RAST.CDS.301 and Bifidobacterium_coryneforme_Bma6__.RAST.CDS.300 and Bifidobacterium_coryneforme_Bma6__.RAST.CDS.299 and Bifidobacterium_coryneforme_Bma6__.RAST.CDS.302
   MetaNetX MNXR4293

87. Pantothenate transport via ECF transporter
   ATP [cytosol] + H2O [cytosol] + (R)-Pantothenate [extracellular space] => ADP [cytosol] + H+ [cytosol] + phosphate [cytosol] + (R)-Pantothenate [cytosol]

88. Transport of Proline via Pat4
   L-proline [extracellular space] <=> L-proline [cytosol]
   Genes: Bifidobacterium_coryneforme_Bma6__.RAST.CDS.1380
   MetaNetX MNXR4457

89. L proline transport in via proton symport
   H+ [extracellular space] + L-proline [extracellular space] => H+ [cytosol] + L-proline [cytosol]
   Genes: Bifidobacterium_coryneforme_Bma6__.RAST.CDS.1380

90. putrescine transport in via proton symport
   H+ [extracellular space] + Putrescine [extracellular space] => H+ [cytosol] + Putrescine [cytosol]
   MetaNetX MNXR4520

91. raffinose transport via ABC system (import)
   ATP [cytosol] + H2O [cytosol] + Raffinose [extracellular space] => ADP [cytosol] + H+ [cytosol] + phosphate [cytosol] + Raffinose [cytosol]

92. riboflavin transport in via proton symport reversible
   H+ [extracellular space] + Riboflavin [extracellular space] <=> H+ [cytosol] + Riboflavin [cytosol]
   Genes: Bifidobacterium_coryneforme_Bma6__.RAST.CDS.909
   MetaNetX MNXR4624

93. D-ribose transport via ABC system, EC 3.6.3.17
   ATP [cytosol] + H2O [cytosol] + D-ribose [extracellular space] => ADP [cytosol] + H+ [cytosol] + phosphate [cytosol] + D-ribose [cytosol]
   MetaNetX MNXR69860

94. salicin transport via PEP:Pyr PTS
   Phosphoenolpyruvate [cytosol] + Salicin [extracellular space] => Pyruvate [cytosol] + Salicin 6-phosphate [cytosol]
   MetaNetX MNXR55898

95. L-serine reversible transport via proton symport
   H+ [extracellular space] + L-serine [extracellular space] <=> H+ [cytosol] + L-serine [cytosol]
   MetaNetX MNXR104352

96. Siroheme transport via ABC system
   ATP [cytosol] + H2O [cytosol] + Siroheme [extracellular space] => ADP [cytosol] + H+ [cytosol] + phosphate [cytosol] + Siroheme [cytosol]

97. sulfate transport in via proton symport
   H+ [extracellular space] + sulfate [extracellular space] <=> H+ [cytosol] + sulfate [cytosol]
   MetaNetX MNXR4870

98. spermidine transport via ABC system, EC 3.6.3.31
   ATP [cytosol] + H2O [cytosol] + Spermidine [extracellular space] => ADP [cytosol] + H+ [cytosol] + phosphate [cytosol] + Spermidine [cytosol]
   MetaNetX MNXR29075

99. stachyose transport via ABC system (import)
   ATP [cytosol] + H2O [cytosol] + Stachyose [extracellular space] => ADP [cytosol] + H+ [cytosol] + phosphate [cytosol] + Stachyose [cytosol]

100. succinate transport via proton symport
   H+ [extracellular space] + Succinate [extracellular space] <=> H+ [cytosol] + Succinate [cytosol]
   MetaNetX MNXR4949

101. sucrose transport in via proton symport
   H+ [extracellular space] + Sucrose [extracellular space] => H+ [cytosol] + Sucrose [cytosol]
   MetaNetX MNXR4961

102. thiamine transport via ABC system
   ATP [cytosol] + H2O [cytosol] + Thiamin [extracellular space] => ADP [cytosol] + H+ [cytosol] + phosphate [cytosol] + Thiamin [cytosol]
   Genes: Bifidobacterium_coryneforme_Bma6__.RAST.CDS.888 and unknown genes
   MetaNetX MNXR5051

103. Thiamine Transport in via Proton Antiport
   H+ [cytosol] + Thiamin [extracellular space] <=> H+ [extracellular space] + Thiamin [cytosol]
   Genes: Bifidobacterium_coryneforme_Bma6__.RAST.CDS.848
   MetaNetX MNXR104829

104. trehalose  transport via ABC system
   ATP [cytosol] + H2O [cytosol] + Trehalose [extracellular space] => ADP [cytosol] + H+ [cytosol] + phosphate [cytosol] + Trehalose [cytosol]

105. L-tryptophan reversible transport via proton symport
   H+ [extracellular space] + L-tryptophan [extracellular space] <=> H+ [cytosol] + L-tryptophan [cytosol]
   Genes: Bifidobacterium_coryneforme_Bma6__.RAST.CDS.1391
   MetaNetX MNXR5145

106. L-tyrosine reversible transport via proton symport
   H+ [extracellular space] + L-tyrosine [extracellular space] <=> H+ [cytosol] + L-tyrosine [cytosol]
   Genes: Bifidobacterium_coryneforme_Bma6__.RAST.CDS.1391
   MetaNetX MNXR5180

107. uracil transport in via proton symport
   H+ [extracellular space] + uracil [extracellular space] => H+ [cytosol] + uracil [cytosol]
   Genes: Bifidobacterium_coryneforme_Bma6__.RAST.CDS.848

108. xanthine transport in via proton symport
   H+ [extracellular space] + Xanthine [extracellular space] <=> H+ [cytosol] + Xanthine [cytosol]
   Genes: Bifidobacterium_coryneforme_Bma6__.RAST.CDS.764
   MetaNetX MNXR5350

109. D-xylose transport via ABC system
   ATP [cytosol] + H2O [cytosol] + aldehydo-D-xylose [extracellular space] => ADP [cytosol] + H+ [cytosol] + phosphate [cytosol] + aldehydo-D-xylose [cytosol]
   MetaNetX MNXR79874

110. Major Facilitator (Mfs) Tcdb:2.A.18.6.3
   L-glutamate [extracellular space] + Sodium [extracellular space] => L-glutamate [cytosol] + Sodium [cytosol]
   Genes: Bifidobacterium_coryneforme_Bma6__.RAST.CDS.84

111. Major Facilitator(MFS) TCDB:2.A.1.14.6
   Chloride [extracellular space] <=> Chloride [cytosol]
   Genes: Bifidobacterium_coryneforme_Bma6__.RAST.CDS.74
   MetaNetX MNXR1218

112. Copper transport via ABC system, EC 3.6.3.4
   ATP [cytosol] + Cu2+ [extracellular space] + H2O [cytosol] => ADP [cytosol] + Cu2+ [cytosol] + H+ [cytosol] + phosphate [cytosol]
   Genes: Bifidobacterium_coryneforme_Bma6__.RAST.CDS.1298 or Bifidobacterium_coryneforme_Bma6__.RAST.CDS.82 or Bifidobacterium_coryneforme_Bma6__.RAST.CDS.87
   MetaNetX MNXR19990

113. Copper export via ATPase, EC 3.6.3, 3.6.3.4
   ATP [cytosol] + Cu2+ [cytosol] + H2O [cytosol] => ADP [cytosol] + Cu2+ [extracellular space] + H+ [cytosol] + phosphate [cytosol]
   Genes: Bifidobacterium_coryneforme_Bma6__.RAST.CDS.87 or Bifidobacterium_coryneforme_Bma6__.RAST.CDS.1298 or Bifidobacterium_coryneforme_Bma6__.RAST.CDS.82
   MetaNetX MNXR19990

114. magnesium transport via ABC system, EC 3.6.3.2
   ATP [cytosol] + H2O [cytosol] + magnesium [extracellular space] => ADP [cytosol] + H+ [cytosol] + magnesium [cytosol] + phosphate [cytosol]
   MetaNetX MNXR3513

115. magnesium transport in/out via permease (no H+)
   magnesium [cytosol] <=> magnesium [extracellular space]
   Genes: Bifidobacterium_coryneforme_Bma6__.RAST.CDS.603
   MetaNetX MNXR3516

Genes: Bifidobacterium_coryneforme_Bma6__.RAST.CDS.1023, Bifidobacterium_coryneforme_Bma6__.RAST.CDS.514, Bifidobacterium_coryneforme_Bma6__.RAST.CDS.1064, Bifidobacterium_coryneforme_Bma6__.RAST.CDS.515, Bifidobacterium_coryneforme_Bma6__.RAST.CDS.1282, Bifidobacterium_coryneforme_Bma6__.RAST.CDS.848, Bifidobacterium_coryneforme_Bma6__.RAST.CDS.52, Bifidobacterium_coryneforme_Bma6__.RAST.CDS.103, Bifidobacterium_coryneforme_Bma6__.RAST.CDS.350, Bifidobacterium_coryneforme_Bma6__.RAST.CDS.864, Bifidobacterium_coryneforme_Bma6__.RAST.CDS.1091, Bifidobacterium_coryneforme_Bma6__.RAST.CDS.124, Bifidobacterium_coryneforme_Bma6__.RAST.CDS.101, Bifidobacterium_coryneforme_Bma6__.RAST.CDS.116, Bifidobacterium_coryneforme_Bma6__.RAST.CDS.125, Bifidobacterium_coryneforme_Bma6__.RAST.CDS.1092, Bifidobacterium_coryneforme_Bma6__.RAST.CDS.102, Bifidobacterium_coryneforme_Bma6__.RAST.CDS.118, Bifidobacterium_coryneforme_Bma6__.RAST.CDS.51, Bifidobacterium_coryneforme_Bma6__.RAST.CDS.351, Bifidobacterium_coryneforme_Bma6__.RAST.CDS.865, Bifidobacterium_coryneforme_Bma6__.RAST.CDS.470, Bifidobacterium_coryneforme_Bma6__.RAST.CDS.715, Bifidobacterium_coryneforme_Bma6__.RAST.CDS.469, Bifidobacterium_coryneforme_Bma6__.RAST.CDS.714, Bifidobacterium_coryneforme_Bma6__.RAST.CDS.471, Bifidobacterium_coryneforme_Bma6__.RAST.CDS.472, Bifidobacterium_coryneforme_Bma6__.RAST.CDS.713, Bifidobacterium_coryneforme_Bma6__.RAST.CDS.87, Bifidobacterium_coryneforme_Bma6__.RAST.CDS.1298, Bifidobacterium_coryneforme_Bma6__.RAST.CDS.82, Bifidobacterium_coryneforme_Bma6__.RAST.CDS.444, Bifidobacterium_coryneforme_Bma6__.RAST.CDS.603, Bifidobacterium_coryneforme_Bma6__.RAST.CDS.28, Bifidobacterium_coryneforme_Bma6__.RAST.CDS.567, Bifidobacterium_coryneforme_Bma6__.RAST.CDS.84, Bifidobacterium_coryneforme_Bma6__.RAST.CDS.175, Bifidobacterium_coryneforme_Bma6__.RAST.CDS.305, Bifidobacterium_coryneforme_Bma6__.RAST.CDS.368, Bifidobacterium_coryneforme_Bma6__.RAST.CDS.1393, Bifidobacterium_coryneforme_Bma6__.RAST.CDS.1392, Bifidobacterium_coryneforme_Bma6__.RAST.CDS.1210, Bifidobacterium_coryneforme_Bma6__.RAST.CDS.1405, Bifidobacterium_coryneforme_Bma6__.RAST.CDS.994, Bifidobacterium_coryneforme_Bma6__.RAST.CDS.995, Bifidobacterium_coryneforme_Bma6__.RAST.CDS.996, Bifidobacterium_coryneforme_Bma6__.RAST.CDS.193, Bifidobacterium_coryneforme_Bma6__.RAST.CDS.181, Bifidobacterium_coryneforme_Bma6__.RAST.CDS.94, Bifidobacterium_coryneforme_Bma6__.RAST.CDS.1391, Bifidobacterium_coryneforme_Bma6__.RAST.CDS.301, Bifidobacterium_coryneforme_Bma6__.RAST.CDS.300, Bifidobacterium_coryneforme_Bma6__.RAST.CDS.299, Bifidobacterium_coryneforme_Bma6__.RAST.CDS.302, Bifidobacterium_coryneforme_Bma6__.RAST.CDS.1380, Bifidobacterium_coryneforme_Bma6__.RAST.CDS.909, Bifidobacterium_coryneforme_Bma6__.RAST.CDS.888, Bifidobacterium_coryneforme_Bma6__.RAST.CDS.764, Bifidobacterium_coryneforme_Bma6__.RAST.CDS.787, Bifidobacterium_coryneforme_Bma6__.RAST.CDS.786, Bifidobacterium_coryneforme_Bma6__.RAST.CDS.1005, Bifidobacterium_coryneforme_Bma6__.RAST.CDS.184, Bifidobacterium_coryneforme_Bma6__.RAST.CDS.74